A KEGG organism pathway
Organism: Vibrio navarrensis (Prokaryotes > Bacteria > other Gammaproteobacteria > Vibrio)
Derived from the reference map by orthology, which does not show that the pathway is active here.
Only part of this genome's gene assignments is listed here.

## Reaction sequence 1 (genes listed for only part of it)
1) D-Glucose 1-phosphate => UDP-glucose. UTP + D-Glucose 1-phosphate <=> Diphosphate + UDP-glucose (R00289, EC 2.7.7.9). Catalysed by UTP--glucose-1-phosphate uridylyltransferase: galU (IF132_13920), galU (IF132_17360).
2) UDP-glucose => Amylose. Reaction R00292.
3) From the substrate of step 1: D-Glucose 1-phosphate => ADP-glucose. ATP + D-Glucose 1-phosphate <=> Diphosphate + ADP-glucose (R00948, EC 2.7.7.27). Catalysed by glucose-1-phosphate adenylyltransferase: glgC (IF132_03685), glgC (IF132_10040).
4) ADP-glucose => Amylose. ADP-glucose + Amylose <=> ADP + Amylose (R02421, EC 2.4.1.21). Catalysed by starch synthase: glgA (IF132_10035).
5) Amylose <=> Starch (R02110, EC 2.4.1.18). Catalysed by 1,4-alpha-glucan branching enzyme: glgB (IF132_01355).

## Reaction sequence 2
1) Starch => D-Glucose 1-phosphate. Starch + Orthophosphate <=> Amylose + D-Glucose 1-phosphate (R02111, EC 2.4.1.1). Catalysed by 4-alpha-glucanotransferase: malQ (IF132_01350); pullulanase: pulA (IF132_01275).
2) D-Glucose 1-phosphate <=> D-Glucose 6-phosphate (R08639, EC 5.4.2.2). Catalysed by phosphoglucomutase: pgm (IF132_11100).

## Further reactions
* Starch => Maltodextrin. Starch + n H2O <=> (n+1) Maltodextrin (R11261, EC 3.2.1.68). Catalysed by isoamylase: glgX (IF132_00785), glgX (IF132_00955).
* D-Glucose 6-phosphate <=> D-Fructose 6-phosphate (R00771, EC 5.3.1.9). Catalysed by glucose-6-phosphate isomerase: pgi (IF132_13625).
* alpha,alpha'-Trehalose 6-phosphate => D-Glucose + D-Glucose 6-phosphate. H2O + alpha,alpha'-Trehalose 6-phosphate <=> D-Glucose + D-Glucose 6-phosphate (R00837, EC 3.2.1.93). Catalysed by trehalose-6-phosphate hydrolase: treC (IF132_11770).
* alpha,alpha-Trehalose => alpha,alpha'-Trehalose 6-phosphate. alpha,alpha-Trehalose + Protein N(pi)-phospho-L-histidine <=> alpha,alpha'-Trehalose 6-phosphate + Protein histidine (R02780, EC 2.7.1.201). Catalysed by sugar PTS system EIIA component: crr (IF132_11340); trehalose PTS system EIIBC or EIIBCA component: treB (IF132_11775).
* Cellobiose => D-Glucose. Cellobiose + H2O <=> 2 D-Glucose (R00306, EC 3.2.1.21). Catalysed by beta-glucosidase: IF132_04740.
* Cellobiose => D-Glucose 1-phosphate + D-Glucose. Cellobiose + Orthophosphate <=> D-Glucose 1-phosphate + D-Glucose (R00952, EC 2.4.1.20). Catalysed by cellobiose phosphorylase: IF132_04730.
* Cellulose => Cellodextrin. Cellulose + H2O <=> Cellulose + Cellodextrin (R11307, EC 3.2.1.4). Catalysed by endoglucanase: IF132_04710.
* Cellodextrin => Cellobiose + D-Glucose. Cellodextrin + (n-2) H2O <=> (n-2) D-Glucose + Cellobiose (R02887, EC 3.2.1.21). Catalysed by beta-glucosidase: IF132_04740.
* Cellodextrin <=> Cellobiose (R11308, EC 3.2.1.4). Catalysed by endoglucanase: IF132_04710.
* Starch <=> Dextrin + Maltose (R02112, EC 3.2.1.1). Catalysed by alpha-amylase: IF132_02230.
* Maltose => D-Glucose. Maltose + H2O <=> 2 D-Glucose (R00028, EC 3.2.1.20). Catalysed by alpha-glucosidase: malZ (IF132_20370).
* Maltose => Maltose 6'-phosphate. Protein N(pi)-phospho-L-histidine + Maltose <=> Protein histidine + Maltose 6'-phosphate (R04111, EC 2.7.1.208). Catalysed by sugar PTS system EIIA component: crr.
* Maltose => D-Glucose + Amylose. Amylose + n D-Glucose <=> n Maltose (R05196, EC 2.4.1.25). Catalysed by 4-alpha-glucanotransferase: malQ.
* Starch <=> Cyclomaltodextrin (R11260, EC 2.4.1.19). Catalysed by cyclomaltodextrin glucanotransferase: IF132_01335.
* Maltodextrin => Maltose. Maltodextrin + H2O <=> Maltose (R11262, EC 3.2.1.1). Catalysed by alpha-amylase: IF132_02230.
* Sucrose => D-Glucose + D-Fructose. Sucrose + H2O <=> D-Fructose + D-Glucose (R00801, EC 3.2.1.20). Catalysed by alpha-glucosidase: malZ.
* D-Fructose => D-Fructose 6-phosphate. ATP + D-Fructose <=> ADP + D-Fructose 6-phosphate (R00760, EC 2.7.1.4). Catalysed by fructokinase: IF132_01290.
* Sucrose => Sucrose 6-phosphate. Sucrose + Protein N(pi)-phospho-L-histidine <=> Sucrose 6-phosphate + Protein histidine (R00811, EC 2.7.1.211). Catalysed by sucrose PTS system EIIBCA or EIIBC component: IF132_01430.
* beta-D-Glucoside => D-Glucose. beta-D-Glucoside + H2O <=> D-Glucose + ROH (R03527, EC 3.2.1.21). Catalysed by beta-glucosidase: IF132_04740.

The pathway described above: Starch and sucrose metabolism - Vibrio navarrensis
KEGG pathway vnv00500
Class: Metabolism > Carbohydrate metabolism

## Modules complete in this genome
* Glycogen degradation, glycogen => glucose-6P (M00855)
* Glycogen biosynthesis, glucose-1P => glycogen/starch (M00854)
